Organism: Setaria viridis
Source: MapMan bin assignment (PLAZA 5.0)

Genes assigned to this bin (3):
- LOC117833916 (fructose-bisphosphate aldolase, chloroplastic)
- LOC117854880 (fructose-bisphosphate aldolase 3, chloroplastic)
- LOC117863190 (fructose-bisphosphate aldolase, chloroplastic)

MapMan bin: Carbohydrate metabolism > plastidial glycolysis > fructose-1,6-bisphosphate aldolase
Identifier: 3.12.2
Parent bin: Carbohydrate metabolism > plastidial glycolysis
